One subsystem of EMBL GEMs Acinetobacter gerneri DSM 14967 CIP 107464, a genome-scale metabolic model of Acinetobacter gerneri DSM 14967 CIP 107464: 17 reactions and 10 genes.
The model file names no subsystems; reactions are grouped by the subsystem or pathway that their identifiers have in BiGG, VMH, KEGG or MetaCyc, so a group may be only a fragment of its pathway.

reaction | equation | compartment | EC | gene rule | PMID
Lysine oxygenase | L-Lysine + O2 → CO2 + H+ + H2O + 5-Aminopentanamide | cytosol | 1.13.12.2 | - | -
APENTAMAH | H2O + 5-Aminopentanamide → 5-Aminopentanoate + Ammonia | cytosol | 3.5.1.30 | - | -
5-aminopentanoate:2-oxoglutarate aminotransferase | 2-Oxoglutarate + 5-Aminopentanoate ⇌ L-Glutamate + 5-Oxopentanoate | cytosol | 2.6.1.48 | F960_RS11925 | -
2 aminoadipate transaminase | L-Glutamate + 2 Oxoadipate ⇌ 2-Oxoglutarate + L 2 Aminoadipate | cytosol | 2.6.1.39 | - | -
D Lysine2 oxoglutarate aminotransferase | 2-Oxoglutarate + D-Lysine ⇌ D-Glutamate + 6-Amino-2-oxohexanoate | cytosol | - | F960_RS12090 | -
PPD2CSPp spontaneous cyclization reaction | 6-Amino-2-oxohexanoate ⇌ H2O + Delta1-Piperideine-2-carboxylate | cytosol | - | - | -
L PipecolateNADP 2 oxidoreductase | H+ + NADPH + Delta1-Piperideine-2-carboxylate → NADP+ + L-Pipecolate | cytosol | 1.5.1.21 | - | -
L Pipecolateoxygen 1 6 oxidoreductase | O2 + L-Pipecolate → H+ + Hydrogen peroxide + 2,3,4,5-Tetrahydropyridine-2-carboxylate | cytosol | 1.5.3.7 | - | -
AAPSAS | H+ + H2O + 2,3,4,5-Tetrahydropyridine-2-carboxylate ⇌ L 2 Aminoadipate 6 semialdehyde | cytosol | 1.2.1.31, 1.4.1.18 | - | -
L-aminoadipate-semialdehyde dehydrogenase (NADH) | H2O + NAD+ + L 2 Aminoadipate 6 semialdehyde → 2 H+ + NADH + L 2 Aminoadipate | cytosol | 1.2.1.31 | - | -
D Lysinepyruvate aminotransferase | Pyruvate + D-Lysine ⇌ D-Alanine + 6-Amino-2-oxohexanoate | cytosol | - | F960_RS12090 | -
Glutarate-semialdehyde:NAD+ oxidoreductase | H2O + NAD+ + 5-Oxopentanoate → 2 H+ + NADH + Glutarate | cytosol | 1.2.1.20 | F960_RS17830 or F960_RS09035 or F960_RS11470 or F960_RS14965 | -
Glutaryl-CoA synthetase | ATP + CoA + Glutarate → ADP + Phosphate + Glutaryl-CoA | cytosol | 6.2.1.6 | sucD | -
Glutaryl-CoA dehydrogenase (citosol) | FAD + H+ + Glutaryl-CoA → Crotonoyl-CoA + CO2 + FADH2 | cytosol | 1.3.99.7 | F960_RS13090 | -
Lysine racemase | L-Lysine ⇌ D-Lysine | cytosol | 5.1.1.9 | - | -
2 Oxoadipatelipoamde 2 oxidoreductase decarboxylating and acceptor succinylating | H+ + 2 Oxoadipate + Lipoamide → CO2 + S-Glutaryldihydrolipoamide | cytosol | 1.2.4.2 | odhB | -
Glutaryl CoAdihydrolipoamide S succinyltransferase | CoA + S-Glutaryldihydrolipoamide → Dihydrolipoamide + Glutaryl-CoA | cytosol | 2.3.1.61 | F960_RS09495 | -

Genes: F960_RS11925, F960_RS12090, sucD, F960_RS09495, F960_RS13090, odhB, F960_RS17830, F960_RS09035, F960_RS11470, F960_RS14965

Subsystem: Lysine metabolism